Methionine biosynthesis in Desulfolithobacter dissulfuricans GF1

Genome GCF_025998535.1 (Thermodesulfobacteriota); 6 of 10 orthologous groups present.

- ThrA, Homoserine dehydrogenase (COG0460; EC 1.1.1.3): GF1_RS01060 (WP_267927776.1, 435 aa)
- MET2, Homoserine O-acetyltransferase (COG2021; EC 2.3.1.31): GF1_RS16010 (WP_267927555.1, 383 aa)
- MET17, O-acetylhomoserine sulfhydrylase (COG2873; EC 2.5.1.49): GF1_RS16005 (WP_267927554.1, 420 aa)
- MetH1, Methionine synthase I (cobalamin-dependent), methyltransferase domain (COG0646; EC 2.1.1.13): GF1_RS02775 (WP_267928101.1, 637 aa)
- MetH2, Methionine synthase I, cobalamin-binding domain (COG1410; EC 2.1.1.13): GF1_RS13635 (WP_267927101.1, 258 aa), GF1_RS15760 (WP_267927508.1, 298 aa)
- MetK, S-adenosylmethionine synthetase (COG0192; EC 2.5.1.6): GF1_RS02780 (WP_267928102.1, 389 aa)
Not found in this genome: MetA (COG1897), MetC (COG0626), MetE (COG0620), MetK2 (COG1812)
